Organism: Thalassolituus maritimus. Proteins placed by automatic annotation (unreviewed entries).

Sub-pathway: CO(2) and NH(3) from urea (urease route)
Step 1 of 1: urease (EC 3.5.1.5). Genes: ureA (SAMN05421686_102425, A0A1N7KCI3), ureB (SAMN05421686_102426, A0A1N7KCM5), ureC (SAMN05421686_102427, A0A1N7KCM9)
  urea + 2 H2O + H(+) = hydrogencarbonate + 2 NH4(+) [RHEA:20557]

Pathway: urea degradation (nitrogen metabolism) in Thalassolituus maritimus.
